One subsystem of EMBL GEMs Tenacibaculum dicentrarchi AY7486TD, a genome-scale metabolic model of Tenacibaculum dicentrarchi AY7486TD: 6 reactions and 4 genes.
The model file names no subsystems; reactions are grouped by the subsystem or pathway that their identifiers have in BiGG, VMH, KEGG or MetaCyc, so a group may be only a fragment of its pathway.

- 3-(4-Hydroxyphenyl)pyruvate + O2 → CO2 + Homogentisate in the cytosol. 4 Hydroxyphenylpyruvateoxygen oxidoreductase (EC 1.13.11.27), encoded by WP_058884070.1.
- O2 + Homogentisate → H+ + 4 Maleylacetoacetate in the cytosol. Homogentisateoxygen 1 2 oxidoreductase  decyclizing (EC 1.13.11.5), encoded by WP_058884069.1.
- 4 Maleylacetoacetate → 4 Fumarylacetoacetate in the cytosol. Maleylacetoacetate isomerase (EC 5.2.1.2), no gene assigned.
- H2O + 4 Fumarylacetoacetate → Acetoacetate + Fumarate + H+ in the cytosol. Fumarylacetoacetase (EC 3.7.1.2), encoded by WP_058885015.1.
- H2O + NAD+ + 2-Hydroxy-5-carboxymethylmuconate-Semialdehyde → 2 H+ + NADH + 5-Carboxymethyl-2-hydroxymuconate in the cytosol. 4 carboxy 2 hydroxymuconate 6 semialdehyde dehydrogenase (EC 1.2.1.60), no gene assigned.
- 2-Hydroxyhepta-2-4-dienedioate ⇌ 2-Oxohept-3-ene-1,7-dioate in the cytosol. 2-hydroxyhepta-2,4-diene-1,7-dioate isomerase, encoded by WP_058884601.1.

Genes: WP_058884070.1, WP_058885015.1, WP_058884069.1, WP_058884601.1

Subsystem: Tyrosine metabolism